# Fructose and mannose metabolism - Pseudomonas luteola
KEGG pathway plul00051
Organism: Pseudomonas luteola (Prokaryotes > Bacteria > other Gammaproteobacteria > Pseudomonas)
Genes are placed on KEGG's reference pathway by orthology. The organism may not use every step.
Class: Metabolism > Carbohydrate metabolism

GDP-Man biosynthesis, Fru-6P => GDP-Man (module M01000, complete in this genome):
(1) D-Fructose 6-phosphate <=> D-Mannose 6-phosphate. D-Mannose 6-phosphate <=> D-Fructose 6-phosphate (R00772, EC 5.3.1.8). Catalysed by mannose-6-phosphate isomerase: FOB45_22285; mannose-1-phosphate guanylyltransferase / mannose-6-phosphate isomerase: FOB45_10130.
(2) D-Mannose 6-phosphate <=> D-Mannose 1-phosphate (R01818, EC 5.4.2.8). Catalysed by phosphomannomutase / phosphoglucomutase: FOB45_24710.
(3) D-Mannose 1-phosphate => GDP-mannose. GTP + D-Mannose 1-phosphate <=> Diphosphate + GDP-mannose (R00885, EC 2.7.7.13). Catalysed by mannose-1-phosphate guanylyltransferase / mannose-6-phosphate isomerase: FOB45_10130.

Further reactions:
D-Fructose => D-Fructose 6-phosphate. ATP + D-Fructose <=> ADP + D-Fructose 6-phosphate (R00760, EC 2.7.1.4). Catalysed by fructokinase: FOB45_14755.
D-Fructose 1,6-bisphosphate => D-Fructose 6-phosphate. D-Fructose 1,6-bisphosphate + H2O <=> D-Fructose 6-phosphate + Orthophosphate (R00762, EC 3.1.3.11). Catalysed by fructose-1,6-bisphosphatase I: FOB45_09255.
D-Fructose 1,6-bisphosphate <=> D-Glyceraldehyde 3-phosphate. D-Fructose 1,6-bisphosphate <=> Glycerone phosphate + D-Glyceraldehyde 3-phosphate (R01068, EC 4.1.2.13). Catalysed by fructose-bisphosphate aldolase, class II: fba (FOB45_26555).
D-Glyceraldehyde 3-phosphate <=> Glycerone phosphate (R01015, EC 5.3.1.1). Catalysed by triosephosphate isomerase (TIM): FOB45_22980.
D-Fructose 1-phosphate <=> Glycerone phosphate + D-Glyceraldehyde (R02568, EC 4.1.2.13). Catalysed by fructose-bisphosphate aldolase, class II: fba.
D-Fructose 1-phosphate => D-Fructose 1,6-bisphosphate. ATP + D-Fructose 1-phosphate <=> ADP + D-Fructose 1,6-bisphosphate (R13203, EC 2.7.1.56). Catalysed by 1-phosphofructokinase: pfkB (FOB45_20900).
D-Fructose => D-Fructose 1-phosphate. Protein N(pi)-phospho-L-histidine + D-Fructose <=> Protein histidine + D-Fructose 1-phosphate (R03232, EC 2.7.1.202). Catalysed by fructose PTS system EIIBC or EIIC component: FOB45_20895.
GDP-D-mannuronate => (beta-D-Mannuronate)n. GDP-D-mannuronate + (beta-D-Mannuronate)n <=> (beta-D-Mannuronate)n + GDP (R08692, EC 2.4.1.33). Catalysed by mannuronan synthase: FOB45_10135.
L-Fucose => L-Fucono-1,5-lactone. L-Fucose + NAD+ <=> L-Fucono-1,5-lactone + NADH + H+ (R08926, EC 1.1.1.122). Catalysed by D-threo-aldose 1-dehydrogenase: FOB45_19235.
L-Fucono-1,5-lactone => L-Fuconate. L-Fucono-1,5-lactone + H2O <=> L-Fuconate (R10689, EC 3.1.1.120). Catalysed by L-fucono-1,5-lactonase: FOB45_19500.
L-Fuconate => 2-Dehydro-3-deoxy-L-fuconate. L-Fuconate <=> 2-Dehydro-3-deoxy-L-fuconate + H2O (R03688, EC 4.2.1.68). Catalysed by L-fuconate dehydratase: FOB45_19495.
2-Dehydro-3-deoxy-L-fuconate => 2,4-Diketo-3-deoxy-L-fuconate. 2-Dehydro-3-deoxy-L-fuconate + NAD+ <=> 2,4-Diketo-3-deoxy-L-fuconate + NADH + H+ (R10690, EC 1.1.1.434). Catalysed by 2-dehydro-3-deoxy-L-fuconate 4-dehydrogenase: FOB45_19485.
beta-L-Fucopyranose => L-Fucono-1,5-lactone. beta-L-Fucopyranose + NADP+ <=> L-Fucono-1,5-lactone + NADPH + H+ (R13105, EC 1.1.1.435). Catalysed by L-fucose dehydrogenase: FOB45_19505.
Mannitol <=> D-Fructose. Mannitol + NAD+ <=> D-Fructose + NADH + H+ (R00868, EC 1.1.1.67). Catalysed by mannitol 2-dehydrogenase: FOB45_17045.
D-Mannitol 1-phosphate <=> Mannitol. D-Mannitol 1-phosphate + H2O <=> Mannitol + Orthophosphate (R02167, EC 3.1.3.22). Catalysed by mannitol-1-/sugar-/sorbitol-6-phosphatase: FOB45_06545.

Compounds on the reference map, across all species:
D-Fructose 6-phosphate; D-Fructose; GDP-mannose; Glycerone phosphate; D-Glyceraldehyde 3-phosphate; D-Mannose; (S)-Lactate; L-Sorbose; alpha-D-Glucose; D-Mannose 6-phosphate; GDP-L-fucose; D-Fructose 1,6-bisphosphate; Mannitol; (S)-Lactaldehyde; Mannan; L-Rhamnose; D-Glyceraldehyde; D-Mannose 1-phosphate; D-Mannitol 1-phosphate; beta-D-Fructose 2,6-bisphosphate; D-Sorbitol; L-Rhamnulose; GDP-D-mannuronate; L-Fucose; D-Fructose 1-phosphate; Sorbitol 6-phosphate; L-Fuculose 1-phosphate; L-Rhamnulose 1-phosphate; GDP-4-dehydro-6-deoxy-D-mannose; Fructan; D-Allose; L-Fuconate; L-Fuculose; (Alginate)n; L-Rhamnonate; L-Rhamnofuranose; 1,4-beta-D-Mannan; Sorbose 1-phosphate; D-Allose 6-phosphate; GDP-6-deoxy-D-talose; L-Fucose 1-phosphate; L-Rhamnono-1,4-lactone; GDP-6-deoxy-D-mannose; beta-D-Fructose 2-phosphate; 2-Dehydro-3-deoxy-L-fuconate; 2-Dehydro-3-deoxy-L-rhamnonate; (beta-D-Mannuronate)n; Oligouronide with 4-deoxy-alpha-L-erythro-hex-4-enopyranuronosyl group; ADP-mannose; 2-(alpha-D-Mannosyl)-3-phosphoglycerate; 2-O-(alpha-D-Mannosyl)-D-glycerate; L-Fucono-1,5-lactone; D-Allulose 6-phosphate; 2,4-Diketo-3-deoxy-L-fuconate; beta-L-Fucopyranose

Modules complete in this genome:
GDP-Man biosynthesis, Fru-6P => GDP-Man (M01000)

Related pathways:
Glycolysis / Gluconeogenesis; Galactose metabolism; Ascorbate and aldarate metabolism; Amino sugar and nucleotide sugar metabolism; Pyruvate metabolism
